Organism: Veronia pacifica. Proteins placed by automatic annotation (unreviewed entries).

Other members. Genes: purR (A8L45_19395, A0A1C3EBX8)

Pathway: purine nucleotide biosynthesis (purine metabolism) in Veronia pacifica.
